Organism: Vibrio ziniensis. Proteins placed by automatic annotation (unreviewed entries).

Member: D-alanine--D-alanine ligase (EC 6.3.2.4). Genes: ddl (G5S32_19850, A0A6G7CQC0)
  2 D-alanine + ATP = D-alanyl-D-alanine + ADP + phosphate + H(+) [RHEA:11224]
Member: UDP-N-acetylmuramate dehydrogenase (EC 1.3.1.98). Genes: murB (G5S32_13580, A0A6G7CLK1)
  UDP-N-acetyl-alpha-D-muramate + NADP(+) = UDP-N-acetyl-3-O-(1-carboxyvinyl)-alpha-D-glucosamine + NADPH + H(+) [RHEA:12248]
Member: glutamate racemase (EC 5.1.1.3). Genes: murI (G5S32_00575, A0A6G7CER6)
  L-glutamate = D-glutamate [RHEA:12813]
Member: UDP-N-acetylmuramoyl-L-alanine--D-glutamate ligase (EC 6.3.2.9). Genes: murD (G5S32_11950, A0A6G7CKN1)
  UDP-N-acetyl-alpha-D-muramoyl-L-alanine + D-glutamate + ATP = UDP-N-acetyl-alpha-D-muramoyl-L-alanyl-D-glutamate + ADP + phosphate + H(+) [RHEA:16429]
Member: UDP-N-acetylglucosamine 1-carboxyvinyltransferase (EC 2.5.1.7). Genes: murA (G5S32_01745, A0A6G7CFE2)
  phosphoenolpyruvate + UDP-N-acetyl-alpha-D-glucosamine = UDP-N-acetyl-3-O-(1-carboxyvinyl)-alpha-D-glucosamine + phosphate [RHEA:18681]
Member: UDP-N-acetylmuramate--L-alanine ligase (EC 6.3.2.8). Genes: murC (G5S32_11935, A0A6G7CKS6)
  UDP-N-acetyl-alpha-D-muramate + L-alanine + ATP = UDP-N-acetyl-alpha-D-muramoyl-L-alanine + ADP + phosphate + H(+) [RHEA:23372]
Member: UDP-N-acetylmuramoyl-L-alanyl-D-glutamate--2,6-diaminopimelate ligase (EC 6.3.2.13). Genes: murE (G5S32_11965, A0A6G7CKN8)
  UDP-N-acetyl-alpha-D-muramoyl-L-alanyl-D-glutamate + meso-2,6-diaminopimelate + ATP = UDP-N-acetyl-alpha-D-muramoyl-L-alanyl-gamma-D-glutamyl-meso-2,6-diaminopimelate + ADP + phosphate + H(+) [RHEA:23676]
Member: peptidoglycan glycosyltransferase (EC 2.4.99.28). Genes: G5S32_01170 (A0A6G7CF06), mrcB (G5S32_02495, A0A6G7CFQ3), rodA (G5S32_03895, A0A6G7CGL4), ftsW (G5S32_11945, A0A6G7CKT5), mtgA (G5S32_20040, A0A6G7CQZ0)
  [GlcNAc-(1->4)-Mur2Ac(oyl-L-Ala-gamma-D-Glu-L-Lys-D-Ala-D-Ala)](n)-di-trans,octa-cis-undecaprenyl diphosphate + beta-D-GlcNAc-(1->4)-Mur2Ac(oyl-L-Ala-gamma-D-Glu-L-Lys-D-Ala-D-Ala)-di-trans,octa-cis-undecaprenyl diphosphate = [GlcNAc-(1->4)-Mur2Ac(oyl-L-Ala-gamma-D-Glu-L-Lys-D-Ala-D-Ala)](n+1)-di-trans,octa-cis-undecaprenyl diphosphate + di-trans,octa-cis-undecaprenyl diphosphate + H(+) [RHEA:23708]
Member: UDP-N-acetylmuramoyl-tripeptide--D-alanyl-D-alanine ligase (EC 6.3.2.10). Genes: murF (G5S32_11960, A0A6G7CKK3)
  D-alanyl-D-alanine + UDP-N-acetyl-alpha-D-muramoyl-L-alanyl-gamma-D-glutamyl-meso-2,6-diaminopimelate + ATP = UDP-N-acetyl-alpha-D-muramoyl-L-alanyl-gamma-D-glutamyl-meso-2,6-diaminopimeloyl-D-alanyl-D-alanine + ADP + phosphate + H(+) [RHEA:28374]
Member: phospho-N-acetylmuramoyl-pentapeptide-transferase (EC 2.7.8.13). Genes: mraY (G5S32_11955, A0A6G7CKR4)
  UDP-N-acetyl-alpha-D-muramoyl-L-alanyl-gamma-D-glutamyl-meso-2,6-diaminopimeloyl-D-alanyl-D-alanine + di-trans,octa-cis-undecaprenyl phosphate = di-trans,octa-cis-undecaprenyl diphospho-N-acetyl-alpha-D-muramoyl-L-alanyl-D-glutamyl-meso-2,6-diaminopimeloyl-D-alanyl-D-alanine + UMP [RHEA:28386]
Member: undecaprenyldiphospho-muramoylpentapeptide beta-N-acetylglucosaminyltransferase (EC 2.4.1.227). Genes: murG (G5S32_11940, A0A6G7CKL0)
  di-trans,octa-cis-undecaprenyl diphospho-N-acetyl-alpha-D-muramoyl-L-alanyl-D-glutamyl-meso-2,6-diaminopimeloyl-D-alanyl-D-alanine + UDP-N-acetyl-alpha-D-glucosamine = di-trans,octa-cis-undecaprenyl diphospho-[N-acetyl-alpha-D-glucosaminyl-(1->4)]-N-acetyl-alpha-D-muramoyl-L-alanyl-D-glutamyl-meso-2,6-diaminopimeloyl-D-alanyl-D-alanine + UDP + H(+) [RHEA:31227]
Other members. Genes: murJ (G5S32_02905, A0A6G7CG28), mrdA (G5S32_03900, A0A6G7CGG3), G5S32_03885 (A0A6G7CGK8), G5S32_08180 (A0A6G7CIU4), ftsI (G5S32_11970, A0A6G7CKU3), G5S32_16660 (A0A6G7CNA7), G5S32_18240 (A0A6G7CP48)

Pathway: peptidoglycan biosynthesis (cell wall biogenesis) in Vibrio ziniensis.
